One subsystem of EMBL GEMs Erysipelothrix larvae LV19, a genome-scale metabolic model of Erysipelothrix larvae LV19: 4 reactions and 6 genes.
The model file names no subsystems; reactions are grouped by the subsystem or pathway that their identifiers have in BiGG, VMH, KEGG or MetaCyc, so a group may be only a fragment of its pathway.

reaction | equation | compartment | EC | gene rule | PMID
Calcium transport via ABC system | ATP [cytosol] + H2O [cytosol] + Calcium [extracellular space] → ADP [cytosol] + Calcium [cytosol] + H+ [cytosol] + Phosphate [cytosol] | several | 3.6.3.8 | WP_067632408.1 | -
QRr | H+ + NADPH + Ubiquinone → NADP+ + Ubiquinol | cytosol | - | WP_067631088.1 | -
Succinate dehyrdogenase | FADH2 + Ubiquinone-8 → FAD + Ubiquinol-8 | cytosol | - | - | -
Thioredoxin reductase (NADPH) | H+ + NADPH + Oxidized thioredoxin → NADP+ + Reduced thioredoxin | cytosol | 1.8.1.9 | WP_067629917.1 or WP_067632557.1 or WP_067633643.1 or (WP_067631185.1 and WP_067633643.1) | -

Genes: WP_067632408.1, WP_067631088.1, WP_067629917.1, WP_067632557.1, WP_067633643.1, WP_067631185.1

Subsystem: Oxidative Phosphorylation